Lipoprotein biosynthesis (diacylglyceryl transfer) in Liquorilactobacillus nagelii

Class: Protein modification. Proteins placed by automatic annotation (unreviewed entries).

Member: phosphatidylglycerol--prolipoprotein diacylglyceryl transferase (EC 2.5.1.145). Genes: lgt (BSQ50_02540, A0A3S6QTZ2)
  L-cysteinyl-[prolipoprotein] + a 1,2-diacyl-sn-glycero-3-phospho-(1'-sn-glycerol) = an S-1,2-diacyl-sn-glyceryl-L-cysteinyl-[prolipoprotein] + sn-glycerol 1-phosphate + H(+) [RHEA:56712]
